Organism: Helianthus annuus
Source: MapMan bin assignment (PLAZA 5.0)

Genes assigned to this bin (1):
- HanXRQChr17g0544211

MapMan bin: Chromatin organisation > nucleosome remodeling > ISWI chromatin remodeling complexes > ISWI-CDM complex > component MSI3
Identifier: 12.4.2.2.2
Parent bin: Chromatin organisation > nucleosome remodeling > ISWI chromatin remodeling complexes > ISWI-CDM complex
